Pyruvate metabolism - Cohnella cholangitidis
KEGG pathway cchl00620
Organism: Cohnella cholangitidis (Prokaryotes > Bacteria > Bacilli > Cohnella)
Projected from a reference pathway through KEGG orthologs, so not all of it need apply to this organism.
Class: Metabolism > Carbohydrate metabolism

Pyruvate oxidation, pyruvate => acetyl-CoA (module M00307, complete in this genome):
Step 1: Pyruvate + Thiamin diphosphate => 2-(alpha-Hydroxyethyl)thiamine diphosphate. Pyruvate + Thiamin diphosphate <=> 2-(alpha-Hydroxyethyl)thiamine diphosphate + CO2 (R00014, EC 1.2.4.1). Catalysed by pyruvate dehydrogenase E1 component subunit alpha: pdhA (FPL14_28130); pyruvate dehydrogenase E1 component subunit beta: FPL14_28135.
Step 2: 2-(alpha-Hydroxyethyl)thiamine diphosphate + Enzyme N6-(lipoyl)lysine <=> [Dihydrolipoyllysine-residue acetyltransferase] S-acetyldihydrolipoyllysine + Thiamin diphosphate (R03270, EC 1.2.4.1). Catalysed by pyruvate dehydrogenase E1 component subunit alpha: pdhA; pyruvate dehydrogenase E1 component subunit beta: FPL14_28135.
Step 3: [Dihydrolipoyllysine-residue acetyltransferase] S-acetyldihydrolipoyllysine <=> Acetyl-CoA + Enzyme N6-(dihydrolipoyl)lysine. Acetyl-CoA + Enzyme N6-(dihydrolipoyl)lysine <=> CoA + [Dihydrolipoyllysine-residue acetyltransferase] S-acetyldihydrolipoyllysine (R02569, EC 2.3.1.12). Catalysed by pyruvate dehydrogenase E2 component (dihydrolipoyllysine-residue acetyltransferase): FPL14_28140.
* Alternative to steps 1-3: Pyruvate => Acetyl-CoA. Pyruvate + CoA + NAD+ <=> Acetyl-CoA + CO2 + NADH + H+ (R00209, EC 1.2.1.104). Catalysed by pyruvate dehydrogenase E1 component subunit alpha: pdhA; pyruvate dehydrogenase E1 component subunit beta: FPL14_28135; dihydrolipoyl dehydrogenase: lpdA (FPL14_26325), lpdA (FPL14_28145); pyruvate dehydrogenase E2 component (dihydrolipoyllysine-residue acetyltransferase): FPL14_28140. Alternatively: 2 Reduced ferredoxin + Acetyl-CoA + CO2 + 2 H+ <=> 2 Oxidized ferredoxin + Pyruvate + CoA (R01196, EC 1.2.7.1, 1.2.7.11). Catalysed by pyruvate ferredoxin oxidoreductase alpha subunit: FPL14_28210; pyruvate ferredoxin oxidoreductase gamma subunit: FPL14_28205; 2-oxoglutarate/2-oxoacid ferredoxin oxidoreductase subunit alpha: FPL14_01920.
Step 4: Enzyme N6-(dihydrolipoyl)lysine <=> Enzyme N6-(lipoyl)lysine. Enzyme N6-(dihydrolipoyl)lysine + NAD+ <=> Enzyme N6-(lipoyl)lysine + NADH + H+ (R07618, EC 1.8.1.4). Catalysed by dihydrolipoyl dehydrogenase: lpdA.

Phosphate acetyltransferase-acetate kinase pathway, acetyl-CoA => acetate (module M00579, complete in this genome):
Step 1: Acetyl-CoA <=> Acetyl phosphate. Acetyl-CoA + Orthophosphate <=> CoA + Acetyl phosphate (R00230, EC 2.3.1.8). Catalysed by putative phosphotransacetylase: FPL14_01910.
Step 2: Acetyl phosphate <=> Acetate. ATP + Acetate <=> ADP + Acetyl phosphate (R00315, EC 2.7.2.1). Catalysed by acetate kinase: FPL14_27095.

CAM (Crassulacean acid metabolism), dark (module M00168, complete in this genome):
Step 1: Phosphoenolpyruvate + CO2 => Oxaloacetate. Orthophosphate + Oxaloacetate <=> H2O + Phosphoenolpyruvate + CO2 (R00345, EC 4.1.1.31). Catalysed by phosphoenolpyruvate carboxylase: FPL14_10265.
Step 2: Oxaloacetate <=> (S)-Malate. (S)-Malate + NAD+ <=> Oxaloacetate + NADH + H+ (R00342, EC 1.1.1.37). Catalysed by malate dehydrogenase: mdh (FPL14_05645).

Further reactions:
* Phosphoenolpyruvate => Pyruvate. ATP + Pyruvate <=> ADP + Phosphoenolpyruvate (R00200, EC 2.7.1.40). Catalysed by pyruvate kinase: pyk (FPL14_05680).
* Pyruvate => Acetyl phosphate. Pyruvate + Orthophosphate + Oxygen <=> Acetyl phosphate + Hydrogen peroxide + CO2 (R00207, EC 1.2.3.3). Catalysed by pyruvate oxidase: FPL14_29265.
* Acetate <=> Acetyl adenylate. ATP + Acetate <=> Diphosphate + Acetyl adenylate (R00316, EC 6.2.1.1). Catalysed by acetyl-CoA synthetase: acsA (FPL14_03120).
* Acetyl adenylate <=> Acetyl-CoA. Acetyl adenylate + CoA <=> AMP + Acetyl-CoA (R00236, EC 6.2.1.1). Catalysed by acetyl-CoA synthetase: acsA.
* (S)-Malate <=> Pyruvate. (S)-Malate + NAD+ <=> Pyruvate + CO2 + NADH + H+ (R00214, EC 1.1.1.38). Catalysed by malate dehydrogenase (oxaloacetate-decarboxylating): FPL14_04930.
* Acetyl-CoA => Malonyl-CoA. ATP + Acetyl-CoA + HCO3- <=> ADP + Orthophosphate + Malonyl-CoA (R00742, EC 6.4.1.2). Catalysed by acetyl-CoA carboxylase, biotin carboxylase subunit: accC (FPL14_26085); acetyl-CoA carboxylase carboxyl transferase subunit alpha: FPL14_05685; acetyl-CoA carboxylase carboxyl transferase subunit beta: FPL14_05690.
* Acetyl-CoA => alpha-Isopropylmalate. alpha-Isopropylmalate + CoA <=> Acetyl-CoA + 3-Methyl-2-oxobutanoic acid + H2O (R01213, EC 2.3.3.13). Catalysed by 2-isopropylmalate synthase: FPL14_21320, FPL14_23945, FPL14_20290.
* Phosphoenolpyruvate => Pyruvate. Nucleoside triphosphate + Pyruvate <=> NDP + Phosphoenolpyruvate (R02320, EC 2.7.1.40). Catalysed by pyruvate kinase: pyk.
* (S)-Malate <=> Fumarate. (S)-Malate <=> Fumarate + H2O (R01082, EC 4.2.1.2). Catalysed by fumarate hydratase, class I: FPL14_05615; fumarate hydratase, class II: fumC (FPL14_28700).
* (S)-Malate <=> Oxaloacetate. (S)-Malate + FAD <=> Oxaloacetate + FADH2 (R01257, EC 1.1.5.4). Catalysed by malate dehydrogenase (quinone): FPL14_13150.
* (S)-Lactate <=> Pyruvate. (S)-Lactate + NAD+ <=> Pyruvate + NADH + H+ (R00703, EC 1.1.1.27). Catalysed by L-lactate dehydrogenase: FPL14_25355.
* Ethanol <=> Acetaldehyde. Ethanol + NADP+ <=> Acetaldehyde + NADPH + H+ (R00746, EC 1.1.1.2). Catalysed by alcohol dehydrogenase (NADP+): FPL14_29240.
* Acetaldehyde <=> Acetyl-CoA. Acetaldehyde + CoA + NAD+ <=> Acetyl-CoA + NADH + H+ (R00228, EC 1.2.1.10). Catalysed by acetaldehyde dehydrogenase (acetylating): FPL14_22125; acetaldehyde dehydrogenase / alcohol dehydrogenase: adhE (FPL14_22370).
* Acetaldehyde <=> Acetate. Acetaldehyde + NAD+ + H2O <=> Acetate + NADH + H+ (R00710, EC 1.2.1.3). Catalysed by aldehyde dehydrogenase (NAD+): FPL14_08005.
* Ethanol <=> Acetaldehyde. Ethanol + NAD+ <=> Acetaldehyde + NADH + H+ (R00754, EC 1.1.1.1). Catalysed by acetaldehyde dehydrogenase / alcohol dehydrogenase: adhE.
* (R)-S-Lactoylglutathione => (R)-Lactate. (R)-S-Lactoylglutathione + H2O <=> Glutathione + (R)-Lactate (R01736, EC 3.1.2.6). Catalysed by hydroxyacylglutathione hydrolase: FPL14_07430.
* Methylglyoxal <=> (S)-Lactaldehyde. (S)-Lactaldehyde + NADP+ <=> Methylglyoxal + NADPH + H+ (R02260, EC 1.1.1.283). Catalysed by methylglyoxal/glyoxal reductase: FPL14_25605, FPL14_11755.
* (R)-S-Lactoylglutathione <=> Methylglyoxal. (R)-S-Lactoylglutathione <=> Glutathione + Methylglyoxal (R02530, EC 4.4.1.5). Catalysed by lactoylglutathione lyase: FPL14_21165, FPL14_28615.

Compounds on the reference map, across all species:
Pyruvate; Acetyl-CoA; Acetate; Oxaloacetate; Succinate; Formate; Thiamin diphosphate; Phosphoenolpyruvate; Malonyl-CoA; Acetaldehyde; Fumarate; (S)-Malate; (S)-Lactate; Acetyl phosphate; (R)-Lactate; Acetoacetyl-CoA; (S)-Lactaldehyde; Ethanol; Methylglyoxal; (R)-Lactaldehyde; (R)-2-Hydroxybutane-1,2,4-tricarboxylate; (R)-2-Ethylmalate; alpha-Isopropylmalate; Acetylenedicarboxylate; (R)-S-Lactoylglutathione; 2-Hydroxyethylenedicarboxylate; 2-(alpha-Hydroxyethyl)thiamine diphosphate; Acetyl adenylate; 2-Propylmalate; Enzyme N6-(lipoyl)lysine; Enzyme N6-(dihydrolipoyl)lysine; [Dihydrolipoyllysine-residue acetyltransferase] S-acetyldihydrolipoyllysine

Modules complete in this genome:
* Phosphate acetyltransferase-acetate kinase pathway, acetyl-CoA => acetate (M00579)
* CAM (Crassulacean acid metabolism), dark (M00168)
* Pyruvate oxidation, pyruvate => acetyl-CoA (M00307)

Related pathways:
* Glycolysis / Gluconeogenesis; Citrate cycle (TCA cycle); Fatty acid biosynthesis; Alanine, aspartate and glutamate metabolism; Glycine, serine and threonine metabolism; Valine, leucine and isoleucine biosynthesis; Lysine biosynthesis; Glyoxylate and dicarboxylate metabolism; Propanoate metabolism; Butanoate metabolism; Nicotinate and nicotinamide metabolism; Biosynthesis of enediyne antibiotics
